CD22 mediated BCR regulation

Organism: Xenopus tropicalis
Source: Reactome R-XTR-5690714

Inferred computationally, by protein orthology, from the curated human pathway; names of forms and residue numbers follow that pathway's proteins.

PMID: 15133509, 8463235, 7706299, 15378059, 9175829, 22566885, 8463234

Parent pathway: B Cell Activation

Steps:

(1) CD22 binds itself to form homo-oligomers
3 NAc-CD22 -> NAc-CD22 homo-oligomer
Takes place in: plasma membrane
Where:
  NAc-CD22: with N-acetylneuraminylated at 65
PMID: 7561031, 11994425, 16408005

Members (1): cd22